# Novobiocin biosynthesis - Flavobacterium johnsoniae UW101
KEGG pathway fjo00401
Organism: Flavobacterium johnsoniae UW101 (Prokaryotes > Bacteria > Bacteroidota > Flavobacterium)
Projected from a reference pathway through KEGG orthologs, so not all of it need apply to this organism.
Class: Metabolism > Biosynthesis of other secondary metabolites

Reactions
  L-Tyrosine <=> 3-(4-Hydroxyphenyl)pyruvate. L-Tyrosine + 2-Oxoglutarate <=> 3-(4-Hydroxyphenyl)pyruvate + L-Glutamate (R00734, EC 2.6.1.1, 2.6.1.9). Catalysed by aspartate aminotransferase: Fjoh_1747, Fjoh_2271; histidinol-phosphate aminotransferase: Fjoh_0217, Fjoh_2876.
  Prephenate => 3-(4-Hydroxyphenyl)pyruvate. Prephenate + NAD+ <=> 3-(4-Hydroxyphenyl)pyruvate + CO2 + NADH + H+ (R01728, EC 1.3.1.12). Catalysed by prephenate dehydrogenase: Fjoh_0515.
